Organism: Providencia alcalifaciens DSM 30120
Category: Metabolic
Propagated by homology from PW002072

## Summary
Adenosine is first incorporated into the cytosol through either a nupG or a nupC transporter. Once in the cytosol, adenosine is degraded into adenine by reacting with a water and a adenosine nucleosidase, releasing a D-ribofuranose and a adenine. The adenine then reacts with a PRPP through a adenine phosphoribosyltransferase resulting in the release of a pyrophosphate and an AMP . The AMP in turn reacts with a water molecule through a AMP nucleosidase resulting in the release of a D-ribofuranose 5-phosphate and a adenine.

## Proteins
Transporter; riboflavin synthase; Adenine phosphoribosyltransferase; uridine phosphorylase

## Genes in the diagram
PROVALCAL_03684, PROVALCAL_00113, ribE, apt

## Compounds and other labels in the diagram
Adenine; Adenosine; Adenosine monophosphate; D-Ribose 5-phosphate; Hydrogen Ion; Magnesium; Phosphoribosyl pyrophosphate; Pyrophosphate; Water; β-D-ribofuranose

## Reactions among these elements
1. Adenosine monophosphate + Pyrophosphate <=> Adenine + Phosphoribosyl pyrophosphate; enzyme: Adenine phosphoribosyltransferase, adenine phosphoribosyltransferase
2. Adenosine + Water => β-D-ribofuranose + Adenine; enzyme: riboflavin synthase

Pathway: Adenine and Adenosine Salvage III (PW549051)